all-trans-farnesol biosynthesis

Organism: Saccharomyces cerevisiae S288C
Source: YeastCyc 27.5
This pathway was predicted computationally in this organism.

Identifier: PWY-6859
Synonyms: trans,trans-farnesol biosynthesis
Pathway class: Sesquiterpenoid Biosynthesis
Evidence: computational

Steps:
1. isopentenyl diphosphate <=> dimethylallyl diphosphate (EC 5.3.3.2; IPPISOM-RXN)
   enzyme: IPP isomerase, encoded by IDI1 (YPL117C); evidence: experimental, PMID 2681212. Note: IPP isomerase catalyzes the seventh reaction in the mevalonate pathway. The reaction is an interconversion of isopentenyl diphosphate (IPP) and dimethylallyl diphosphate (DMAPP) by a stereoselective antarafacial transposition of hydrogen. [PMID 1390779, 2681212, 9885152]
   follows step 2
2. dimethylallyl diphosphate + isopentenyl diphosphate => diphosphate + geranyl diphosphate (EC 2.5.1.1; GPPSYN-RXN)
   enzyme: dimethylallyltransferase, encoded by ERG20 (YJL167W); evidence: experimental, PMID 2681213
3. geranyl diphosphate + isopentenyl diphosphate => diphosphate + (2E,6E)-farnesyl diphosphate (EC 2.5.1.10; FPPSYN-RXN)
   enzyme: ω,E,E-farnesyl diphosphate synthase, encoded by ERG20 (YJL167W); evidence: experimental, PMID 2681213
4. (2E,6E)-farnesyl diphosphate + H2O => (2E,6E)-farnesol + diphosphate (EC 3.1.7.6; RXN-8617)
   enzyme: (2E,6E)-farnesyl diphosphate phosphatase, encoded by PHO8 (YDR481C); evidence: experimental, PMID 16484724

Genes (3): IDI1, ERG20, PHO8
